Pantothenate/CoA biosynthesis in Tardiphaga robiniae 581

Genome GCF_014189415.1 (Alphaproteobacteria); 7 of 13 orthologous groups present.

- PanB, Ketopantoate hydroxymethyltransferase (COG0413; EC 2.1.2.11): HB776_RS10480 (WP_184517493.1, 282 aa)
- PanE, Ketopantoate reductase (COG1893; EC 1.1.1.169): HB776_RS21445 (WP_184512201.1, 338 aa), HB776_RS23855 (WP_184512487.1, 307 aa), HB776_RS26705 (WP_184513068.1, 352 aa), HB776_RS29755 (WP_184513764.1, 300 aa)
- PanC, Pantothenate synthetase (pantoate--beta-alanine ligase, AMP-forming) (COG0414; EC 6.3.2.1): HB776_RS11520 (WP_184517801.1, 283 aa)
- CoaA, Pantothenate kinase (COG1072; EC 2.7.1.33): HB776_RS02145 (WP_210291531.1, 234 aa), HB776_RS24130 (WP_184512514.1, 317 aa)
- CoaBC, Phosphopantothenoylcysteine synthetase (COG0452; EC 4.1.1.36;EC 6.3.2.5): HB776_RS24735 (WP_184512603.1, 478 aa)
- CoaD, Phosphopantetheine adenylyltransferase (COG0669; EC 2.7.7.3): HB776_RS07160 (WP_089264449.1, 165 aa)
- CoaE, Dephospho-CoA kinase (COG0237; EC 2.7.1.24): HB776_RS24055 (WP_184512508.1, 199 aa)
Not found in this genome: PanD (COG0853), GadA (COG0076), aPPS (COG1701), PanK (COG5146), PoK (COG1829), CAB4 (COG1019)
